Pathway: Atrazine degradation - Roseibium aggregatum
KEGG pathway ragg00791
Organism: Roseibium aggregatum (Prokaryotes > Bacteria > Alphaproteobacteria > Roseibium)
The steps and any description are KEGG's general ones. This genome's genes are matched to them by orthology.
Class: Metabolism > Xenobiotics biodegradation and metabolism

[Reactions]
Urea => CO2. Urea + H2O <=> CO2 + 2 Ammonia (R00131, EC 3.5.1.5). Catalysed by urease subunit alpha: ureC (QUB73_01975); urease subunit beta: QUB73_01990; urease subunit gamma: QUB73_01995.
Urea-1-carboxylate => CO2. Urea-1-carboxylate + H2O <=> 2 CO2 + 2 Ammonia (R00005, EC 3.5.1.54). Catalysed by allophanate hydrolase: atzF (QUB73_14555).
Urea => HCO3-. Urea + 2 H2O <=> HCO3- + 2 Ammonia (R13420, EC 3.5.1.5). Catalysed by urease subunit alpha: ureC; urease subunit beta: QUB73_01990; urease subunit gamma: QUB73_01995.
1-Carboxybiuret => Urea-1,3-dicarboxylate. 1-Carboxybiuret + H2O <=> Urea-1,3-dicarboxylate + Ammonia (R12333, EC 3.5.1.131). Catalysed by 1-carboxybiuret hydrolase: QUB73_12895.
